2259134.3 (emmamglass/PATHGENN): Chloroalkane and chloroalkene degradation
Organism: Sutterella megalosphaeroides
7 reactions and 5 genes.
The model file names no subsystems; reactions are grouped by the subsystem or pathway that their identifiers have in BiGG, VMH, KEGG or MetaCyc, so a group may be only a fragment of its pathway.
Gene identifiers with a prefix, such as dia:Dtpsy_1592, appear to be sequence matches in KEGG and can belong to other species.

1. cis-1,3-Dichloropropene chlorohydrolase, EC 3.8.1.5
   cis-1,3-Dichloropropene + H2O <=> H+ + Cl- + cis-3-Chloro-2-propene-1-ol  (cytosol)
   Genes: dia:Dtpsy_1592

2. 1,2-Dichloroethane halidohydrolase, EC 3.8.1.5
   Dutch liquid + H2O <=> 2-Chloroethanol + H+ + Cl-  (cytosol)
   Genes: dia:Dtpsy_1592

3. trans-1,3-Dichloropropene chlorohydrolase, EC 3.8.1.5
   trans-1,3-Dichloropropene + H2O <=> trans-3-Chloro-2-propene-1-ol + H+ + Cl-  (cytosol)
   Genes: dia:Dtpsy_1592

4. 2-Chloroethanol:Cytochrome C Oxidoreductase, EC 1.1.2.8
   Pyrroloquinoline-quinone + 2-Chloroethanol => 2-Chloroethanal + PQQH2  (cytosol)
   Genes: rbh:B4966_08200

5. Chloroacetaldehyde:NAD+ oxidoreductase, EC 1.2.1.-, 1.2.1.3
   2-Chloroethanal + H2O + NAD <=> Chloroacetic acid + NADH + 2 H+  (cytosol)
   Genes: sutt:SUTMEG_12740

6. cis-3-Chloro-2-propene-1-ol:NAD+ oxidoreductase, EC 1.1.1.1
   cis-3-Chloro-2-propene-1-ol + NAD <=> cis-3-Chloroallyl aldehyde + NADH + H+  (cytosol)
   Genes: bpw:WESB_2104 or abut:Ami103574_05030

7. rxn06890, EC 1.2.1.3
   H2O + cis-3-Chloroallyl aldehyde => cis-3-Chloroacrylic acid + 3 H+  (cytosol)
   Genes: sutt:SUTMEG_12740